Organism: Cucumis sativus
Source: MapMan bin assignment (MapMan store resource 536)

Genes assigned to this bin (1):
- csav3_1g041170

MapMan bin: Amino acid metabolism > aspartate group amino acid biosynthesis > aspartate-derived amino acids > methionine > salvage pathway > methylthioribose-1-phosphate isomerase (MTI)
Identifier: 4.2.2.6.4.3
Parent bin: Amino acid metabolism > aspartate group amino acid biosynthesis > aspartate-derived amino acids > methionine > salvage pathway
